TENM4
Organism: Equus caballus

Ligands in cell-cell communication lists:
ADGRL1: listed by ConnectomeDB2025; inferred from the human pair; PMID 24273166